# Lipid metabolism > lipid trafficking > endoplasmic reticulum-plastid lipid transfer > TGD lipid importer complex > ATPase component TGD3

Organism: Eucalyptus grandis
Source: MapMan bin assignment (PLAZA 5.0)

Genes assigned to this bin (1):
- LOC104426721 (protein TRIGALACTOSYLDIACYLGLYCEROL 3, chloroplastic)

Identifier: 5.8.2.2.3
Parent bin: Lipid metabolism > lipid trafficking > endoplasmic reticulum-plastid lipid transfer > TGD lipid importer complex
